# Pentose phosphate pathway - Candidatus Riesia sp. GBBU
KEGG pathway rig00030
Organism: Candidatus Riesia sp. GBBU (Prokaryotes > Bacteria > Enterobacteria > Riesia)
Projected from a reference pathway through KEGG orthologs, so not all of it need apply to this organism.
Only part of this genome's gene assignments is listed here.
Class: Metabolism > Carbohydrate metabolism

The pentose phosphate pathway is a process of glucose turnover that produces NADPH as reducing equivalents and pentoses as essential parts of nucleotides. There are two different phases in the pathway. One is irreversible oxidative phase in which glucose-6P is converted to ribulose-5P by oxidative decarboxylation, and NADPH is generated. The other is reversible non-oxidative phase in which phosphorylated sugars are interconverted to generate xylulose-5P, ribulose-5P, and ribose-5P. Phosphoribosyl pyrophosphate (PRPP) formed from ribose-5P is an activated compound used in the biosynthesis of histidine and purine/pyrimidine nucleotides. This pathway map also shows the Entner-Doudoroff pathway where 6-P-gluconate is dehydrated and then cleaved into pyruvate and glyceraldehyde-3P.

Reactions:
* D-Ribose 5-phosphate + D-Xylulose 5-phosphate <=> Sedoheptulose 7-phosphate + D-Glyceraldehyde 3-phosphate. Sedoheptulose 7-phosphate + D-Glyceraldehyde 3-phosphate <=> D-Ribose 5-phosphate + D-Xylulose 5-phosphate (R01641, EC 2.2.1.1). Catalysed by transketolase: AOQ88_00715.
* D-Erythrose 4-phosphate + D-Xylulose 5-phosphate <=> D-Fructose 6-phosphate + D-Glyceraldehyde 3-phosphate. D-Fructose 6-phosphate + D-Glyceraldehyde 3-phosphate <=> D-Erythrose 4-phosphate + D-Xylulose 5-phosphate (R01067, EC 2.2.1.1). Catalysed by transketolase: AOQ88_00715.
* D-Fructose 6-phosphate <=> alpha-D-Glucose 6-phosphate. alpha-D-Glucose 6-phosphate <=> D-Fructose 6-phosphate (R13199, EC 5.3.1.9). Catalysed by glucose-6-phosphate isomerase: pgi (AOQ88_01960), pgi (AOQ88_02490).
* alpha-D-Glucose 6-phosphate <=> beta-D-Glucose 6-phosphate (R02739, EC 5.3.1.9). Catalysed by glucose-6-phosphate isomerase: pgi.
* alpha-D-Glucose 6-phosphate <=> beta-D-Fructose 6-phosphate (R02740, EC 5.3.1.9). Catalysed by glucose-6-phosphate isomerase: pgi.

Modules complete in this genome:
* Pentose phosphate pathway, non-oxidative phase, fructose-6P => ribose-5P (M00007)
